# Cell wall organisation > hemicellulose > xylan > modification and degradation > endo-beta-1,4-xylanase

Organism: Fragaria vesca
Source: MapMan bin assignment (PLAZA 5.0)

Genes assigned to this bin (1):
- FvH4_2g32390

Identifier: 21.2.2.2.4
Parent bin: Cell wall organisation > hemicellulose > xylan > modification and degradation
